# Protein modification > phosphorylation > protein kinase (BUB)

Organism: Helianthus annuus
Source: MapMan bin assignment (PLAZA 5.0)

Genes assigned to this bin (1):
- HanXRQChr10g0284071

Identifier: 18.4.8
Parent bin: Protein modification > phosphorylation
